Pathway: RNA degradation - Terricaulis silvestris
KEGG pathway tsv03018
Organism: Terricaulis silvestris (Prokaryotes > Bacteria > Alphaproteobacteria > Terricaulis)
The steps and any description are KEGG's general ones. This genome's genes are matched to them by orthology.
Class: Genetic Information Processing > Folding, sorting and degradation

The correct processing, quality control and turnover of cellular RNA molecules are critical to many aspects in the expression of genetic information. In eukaryotes, two major pathways of mRNA decay exist and both pathways are initiated by poly(A) shortening of the mRNA. In the 5' to 3' pathway, this is followed by decapping which then permits the 5' to 3' exonucleolytic degradation of transcripts. In the 3' to 5' pathway, the exosome, a large multisubunit complex, plays a key role. The exosome exists in archaeal cells, too. In bacteria, endoribonuclease E, a key enzyme involved in RNA decay and processing, organizes a protein complex called degradosome. RNase E or R interacts with the phosphate-dependent exoribonuclease polynucleotide phosphorylase, DEAD-box helicases, and additional factors in the RNA-degrading complex.

Genes:
* rppH (DSM104635_03756): RNA pyrophosphohydrolase [K08311; EC 3.6.1.-]
* rne_1 (DSM104635_01652): Ribonuclease E [K08300; EC 3.1.26.12]
* rne_2 (DSM104635_02264): Ribonuclease E [K08300; EC 3.1.26.12]
* eno (DSM104635_02021): Enolase [K01689; EC 4.2.1.11]
* pnp (DSM104635_03966): Polyribonucleotide nucleotidyltransferase [K00962; EC 2.7.7.8]
* rhlE_1 (DSM104635_01052): ATP-dependent RNA helicase RhlE [K11927; EC 5.6.2.7]
* rnr (DSM104635_01557): Ribonuclease R [K12573; EC 3.1.13.1]
* DSM104635_01026: putative DEAD-box ATP-dependent RNA helicase [K05592; EC 5.6.2.7]
* recQ (DSM104635_02399): ATP-dependent DNA helicase RecQ [K03654; EC 5.6.2.4]
* rho (DSM104635_03886): Transcription termination factor Rho [K03628]
* rnjA (DSM104635_02067): Ribonuclease J 1 [K12574; EC 3.1.-.-]
* dnaK (DSM104635_03862): Heat shock protein 70 [K04043]
* groL (DSM104635_01105): 60 kDa chaperonin [K04077; EC 5.6.1.7]
* hfq (DSM104635_01986): Host factor-I protein [K03666]
* ppk (DSM104635_02290): Polyphosphate kinase [K00937; EC 2.7.4.1]
* cca (DSM104635_00710): CCA-adding enzyme [K00970; EC 2.7.7.19]
